# Lysine biosynthesis - Algimonas porphyrae
KEGG pathway apop00300
Organism: Algimonas porphyrae (Prokaryotes > Bacteria > Alphaproteobacteria > Algimonas)
Genes are placed on KEGG's reference pathway by orthology. The organism may not use every step.
Only part of this genome's gene assignments is listed here.
Class: Metabolism > Amino acid metabolism

## Lysine biosynthesis, succinyl-DAP pathway, aspartate => lysine (module M00016, partly present)
(1) L-Aspartate => 4-Phospho-L-aspartate. Reaction R00480.
(2) 4-Phospho-L-aspartate => L-Aspartate 4-semialdehyde. Reaction R02291.
(3) L-Aspartate 4-semialdehyde => (2S,4S)-4-Hydroxy-2,3,4,5-tetrahydrodipicolinate. L-Aspartate 4-semialdehyde + Pyruvate <=> (2S,4S)-4-Hydroxy-2,3,4,5-tetrahydrodipicolinate + H2O (R10147, EC 4.3.3.7). Catalysed by 4-hydroxy-tetrahydrodipicolinate synthase: dapA (AB6B39_11640).
(4) (2S,4S)-4-Hydroxy-2,3,4,5-tetrahydrodipicolinate => 2,3,4,5-Tetrahydrodipicolinate. 2,3,4,5-Tetrahydrodipicolinate + NAD+ + H2O <=> (2S,4S)-4-Hydroxy-2,3,4,5-tetrahydrodipicolinate + NADH + H+ (R04198, EC 1.17.1.8). Catalysed by 4-hydroxy-tetrahydrodipicolinate reductase: dapB (AB6B39_02580). Alternatively: 2,3,4,5-Tetrahydrodipicolinate + NADP+ + H2O <=> (2S,4S)-4-Hydroxy-2,3,4,5-tetrahydrodipicolinate + NADPH + H+ (R04199, EC 1.17.1.8). Catalysed by 4-hydroxy-tetrahydrodipicolinate reductase: dapB.
(5) 2,3,4,5-Tetrahydrodipicolinate => N-Succinyl-2-L-amino-6-oxoheptanedioate. Succinyl-CoA + 2,3,4,5-Tetrahydrodipicolinate + H2O <=> CoA + N-Succinyl-2-L-amino-6-oxoheptanedioate (R04365, EC 2.3.1.117). Catalysed by 2,3,4,5-tetrahydropyridine-2,6-dicarboxylate N-succinyltransferase: dapD (AB6B39_02025).
(6) N-Succinyl-2-L-amino-6-oxoheptanedioate <=> N-Succinyl-LL-2,6-diaminoheptanedioate. Reaction R04475.
(7) N-Succinyl-LL-2,6-diaminoheptanedioate => LL-2,6-Diaminoheptanedioate. Reaction R02734.
(8) LL-2,6-Diaminoheptanedioate <=> meso-2,6-Diaminoheptanedioate (R02735, EC 5.1.1.7). Catalysed by diaminopimelate epimerase: dapF (AB6B39_01930).
(9) meso-2,6-Diaminoheptanedioate => L-Lysine. meso-2,6-Diaminoheptanedioate <=> L-Lysine + CO2 (R00451, EC 4.1.1.20). Catalysed by diaminopimelate decarboxylase: lysA (AB6B39_00365).

## Further reactions
  UDP-N-acetylmuramoyl-L-alanyl-gamma-D-glutamyl-meso-2,6-diaminopimelate => UDP-N-acetylmuramoyl-L-alanyl-D-glutamyl-6-carboxy-L-lysyl-D-alanyl-D-alanine. ATP + UDP-N-acetylmuramoyl-L-alanyl-gamma-D-glutamyl-meso-2,6-diaminopimelate + D-Alanyl-D-alanine <=> ADP + Orthophosphate + UDP-N-acetylmuramoyl-L-alanyl-D-glutamyl-6-carboxy-L-lysyl-D-alanyl-D-alanine (R04617, EC 6.3.2.10). Catalysed by UDP-N-acetylmuramoyl-tripeptide--D-alanyl-D-alanine ligase: murF (AB6B39_11360).
